EMBL GEMs Thiolapillus brandeum Hiromi 1: Glycine and Serine Metabolism
Organism: Thiolapillus brandeum Hiromi 1
8 reactions and 9 genes.
The model file names no subsystems; reactions are grouped by the subsystem or pathway that their identifiers have in BiGG, VMH, KEGG or MetaCyc, so a group may be only a fragment of its pathway.

1. Glycerate kinase (GLYCK2), EC 2.7.1.31
   ATP + (R)-Glycerate -> D-Glycerate 2-phosphate + ADP + H+  (cytosol)
   Genes: WP_082030808.1

2. Phosphoglycerate dehydrogenase (PGCD), EC 1.1.1.95
   3-Phospho-D-glycerate + NAD+ -> 3-Phosphohydroxypyruvate + H+ + NADH  (cytosol)
   Genes: WP_041068346.1

3. Phosphoserine transaminase (PSERT), EC 2.6.1.52
   3-Phosphohydroxypyruvate + L-Glutamate -> 2-Oxoglutarate + O-Phospho-L-serine  (cytosol)
   Genes: WP_041068347.1

4. Phosphoserine phosphatase (L-serine) (PSP_L), EC 3.1.3.3
   H2O + O-Phospho-L-serine -> Phosphate + L-Serine  (cytosol)
   Genes: WP_041064577.1 or WP_041065745.1

5. Glycine hydroxymethyltransferase, reversible (GHMT2r), EC 2.1.2.1
   L-Serine + 5,6,7,8-Tetrahydrofolate <-> Glycine + H2O + 5,10-Methylenetetrahydrofolate  (cytosol)
   Genes: WP_041065828.1

6. Glycine C-acetyltransferase (GLYAT), EC 2.3.1.37
   Acetyl-CoA + Glycine <-> L-2-Amino-3-oxobutanoate + CoA  (cytosol)
   Genes: WP_041069140.1

7. L-serine deaminase (SERD_L), EC 4.3.1.19
   L-Serine -> Ammonium + Pyruvate  (cytosol)
   Genes: WP_041064355.1

8. L-threonine dehydrogenase (THRD), EC 1.1.1.103
   NAD+ + L-Threonine -> L-2-Amino-3-oxobutanoate + H+ + NADH  (cytosol)
   Genes: WP_041069136.1

Genes: WP_041065828.1, WP_041069140.1, WP_082030808.1, WP_041068346.1, WP_041068347.1, WP_041064577.1, WP_041065745.1, WP_041064355.1, WP_041069136.1